Organism: Aurantibacter aestuarii. Proteins placed by automatic annotation (unreviewed entries).

Member: D-glycero-beta-D-manno-heptose-7-phosphate kinase (EC 2.7.1.167); D-glycero-beta-D-manno-heptose 1-phosphate adenylyltransferase (EC 2.7.7.70). Genes: hldE (C7H52_04785, A0A2T1NER3)
  D-glycero-beta-D-manno-heptose 7-phosphate + ATP = D-glycero-beta-D-manno-heptose 1,7-bisphosphate + ADP + H(+) [RHEA:27473]
  D-glycero-beta-D-manno-heptose 1-phosphate + ATP + H(+) = ADP-D-glycero-beta-D-manno-heptose + diphosphate [RHEA:27465]
Member: lipid IVA 3-deoxy-D-manno-octulosonic acid transferase (EC 2.4.99.12). Genes: C7H52_00250 (A0A2T1NFN0)
  lipid IVA (E. coli) + CMP-3-deoxy-beta-D-manno-octulosonate = alpha-Kdo-(2->6)-lipid IVA (E. coli) + CMP + H(+) [RHEA:28066]

Pathway: LPS core biosynthesis (bacterial outer membrane biogenesis) in Aurantibacter aestuarii.
